Protoporphyrin-IX biosynthesis in Altericroceibacterium spongiae

Class: Porphyrin-containing compound metabolism. Proteins placed by automatic annotation (unreviewed entries).

Sub-pathway: 5-aminolevulinate from glycine
Step 1 of 1: 5-aminolevulinate synthase (EC 2.3.1.37). Genes: hemA (D6851_11970, A0A420EER8)
  succinyl-CoA + glycine + H(+) = 5-aminolevulinate + CO2 + CoA [RHEA:12921]

Sub-pathway: coproporphyrinogen-III from 5-aminolevulinate
Step 1 of 4: porphobilinogen synthase (EC 4.2.1.24). Genes: hemB (D6851_13715, A0A420EEF1)
  2 5-aminolevulinate = porphobilinogen + 2 H2O + H(+) [RHEA:24064]
Step 2 of 4: hydroxymethylbilane synthase (EC 2.5.1.61). Genes: D6851_15505 (A0A420EC28)
  4 porphobilinogen + H2O = hydroxymethylbilane + 4 NH4(+) [RHEA:13185]
Step 4 of 4: uroporphyrinogen decarboxylase (EC 4.1.1.37). Genes: hemE (D6851_13600, A0A420EEF0)
  uroporphyrinogen III + 4 H(+) = coproporphyrinogen III + 4 CO2 [RHEA:19865]

Sub-pathway: protoporphyrinogen-IX from coproporphyrinogen-III (AdoMet route)
Step 1 of 1: coproporphyrinogen dehydrogenase (EC 1.3.98.3). Genes: hemN (D6851_06670, A0A420EM39)
  coproporphyrinogen III + 2 S-adenosyl-L-methionine = protoporphyrinogen IX + 2 5'-deoxyadenosine + 2 L-methionine + 2 CO2 [RHEA:15425]

Sub-pathway: protoporphyrin-IX from protoporphyrinogen-IX
Step 1 of 1. Genes: D6851_13605 (A0A420EED7)
  protoporphyrinogen IX + 3 A = protoporphyrin IX + 3 AH2 [RHEA:62000]
